Phenylalanine metabolism - Virgibacillus halodenitrificans
KEGG pathway vhl00360
Organism: Virgibacillus halodenitrificans (Prokaryotes > Bacteria > Bacilli > Virgibacillus)
Genes are placed on KEGG's reference pathway by orthology. The organism may not use every step.
Class: Metabolism > Amino acid metabolism

[Reactions]
- 2-(1,2-Epoxy-1,2-dihydrophenyl)acetyl-CoA <=> 2-Oxepin-2(3H)-ylideneacetyl-CoA (R09837, EC 5.3.3.18). Catalysed by 2-(1,2-epoxy-1,2-dihydrophenyl)acetyl-CoA isomerase: BME96_04230.
- 3-Oxo-5,6-dehydrosuberyl-CoA => 5-Carboxy-2-pentenoyl-CoA. 3-Oxo-5,6-dehydrosuberyl-CoA + CoA <=> 5-Carboxy-2-pentenoyl-CoA + Acetyl-CoA (R09839, EC 2.3.1.223). Catalysed by 2-(1,2-epoxy-1,2-dihydrophenyl)acetyl-CoA isomerase: BME96_04230.
- (3S)-3-Hydroxyadipyl-CoA => 3-Oxoadipyl-CoA. (3S)-3-Hydroxyadipyl-CoA + NAD+ <=> 3-Oxoadipyl-CoA + NADH + H+ (R06941, EC 1.1.1.157). Catalysed by 3-hydroxybutyryl-CoA dehydrogenase: BME96_16970.
- Phenylpyruvate <=> L-Phenylalanine. L-Phenylalanine + 2-Oxoglutarate <=> Phenylpyruvate + L-Glutamate (R00694, EC 2.6.1.1, 2.6.1.9). Catalysed by aspartate aminotransferase: BME96_09880; histidinol-phosphate aminotransferase: BME96_01935, BME96_09755.
- D-Phenylalanine <=> Phenylpyruvate. D-Phenylalanine + 2-Oxoglutarate <=> Phenylpyruvate + D-Glutamate (R01582, EC 2.6.1.21). Catalysed by D-alanine transaminase: BME96_03985, BME96_14090.
- 2-Phenylacetamide => Phenylacetic acid. 2-Phenylacetamide + H2O <=> Phenylacetic acid + Ammonia (R02540, EC 3.5.1.4). Catalysed by amidase: BME96_01870, BME96_02660, BME96_15850.
